Protein glycosylation in Fusarium phyllophilum

Class: Protein modification. Proteins placed by automatic annotation (unreviewed entries).

Member: UDP-N-acetylglucosamine--dolichyl-phosphate N-acetylglucosaminephosphotransferase (EC 2.7.8.15). Genes: FPHYL_11031 (A0A8H5IWG3)
  a di-trans,poly-cis-dolichyl phosphate + UDP-N-acetyl-alpha-D-glucosamine = an N-acetyl-alpha-D-glucosaminyl-diphospho-di-trans,poly-cis-dolichol + UMP [RHEA:13289]
Member: dolichyldiphosphatase (EC 3.6.1.43). Genes: FPHYL_10902 (A0A8H5IZI0)
  a di-trans,poly-cis-dolichyl diphosphate + H2O = a di-trans,poly-cis-dolichyl phosphate + phosphate + H(+) [RHEA:14385]
Member: dolichyl-phosphate-mannose--protein mannosyltransferase (EC 2.4.1.109). Genes: FPHYL_7129 (A0A8H5JQ44), FPHYL_2395 (A0A8H5KAM1)
  a di-trans,poly-cis-dolichyl beta-D-mannosyl phosphate + L-seryl-[protein] = 3-O-(alpha-D-mannosyl)-L-seryl-[protein] + a di-trans,poly-cis-dolichyl phosphate + H(+) [RHEA:17377]
  a di-trans,poly-cis-dolichyl beta-D-mannosyl phosphate + L-threonyl-[protein] = 3-O-(alpha-D-mannosyl)-L-threonyl-[protein] + a di-trans,poly-cis-dolichyl phosphate + H(+) [RHEA:53396]
Member: dolichyl-phosphate beta-D-mannosyltransferase (EC 2.4.1.83). Genes: FPHYL_6569 (A0A8H5NBH9)
  a di-trans,poly-cis-dolichyl phosphate + GDP-alpha-D-mannose = a di-trans,poly-cis-dolichyl beta-D-mannosyl phosphate + GDP [RHEA:21184]
Member: dolichyl-diphosphooligosaccharide--protein glycotransferase (EC 2.4.99.18). Genes: FPHYL_2380 (A0A8H5NLI0)
  a di-trans,poly-cis-dolichyl diphosphooligosaccharide + L-asparaginyl-[protein] = N(4)-(oligosaccharide-(1->4)-N-acetyl-beta-D-glucosaminyl-(1->4)-N-acetyl-beta-D-glucosaminyl)-L-asparaginyl-[protein] + a di-trans,poly-cis-dolichyl diphosphate + H(+) [RHEA:22980]
Member: GDP-Man:Man1GlcNAc2-PP-dolichol alpha-1,3-mannosyltransferase (EC 2.4.1.132); GDP-Man:Man2GlcNAc2-PP-dolichol alpha-1,6-mannosyltransferase (EC 2.4.1.257). Genes: FPHYL_7486 (A0A8H5JM79)
  a beta-D-Man-(1->4)-beta-D-GlcNAc-(1->4)-alpha-D-GlcNAc-diphospho-di-trans,poly-cis-dolichol + GDP-alpha-D-mannose = an alpha-D-Man-(1->3)-beta-D-Man-(1->4)-beta-D-GlcNAc-(1->4)-alpha-D-GlcNAc-diphospho-di-trans,poly-cis-dolichol + GDP + H(+) [RHEA:29515]
  an alpha-D-Man-(1->3)-beta-D-Man-(1->4)-beta-D-GlcNAc-(1->4)-alpha-D-GlcNAc-diphospho-di-trans,poly-cis-dolichol + GDP-alpha-D-mannose = an alpha-D-Man-(1->3)-[alpha-D-Man-(1->6)]-beta-D-Man-(1->4)-beta-D-GlcNAc-(1->4)-alpha-D-GlcNAc-diphospho-di-trans,poly-cis-dolichol + GDP + H(+) [RHEA:29519]
Member: GDP-Man:Man3GlcNAc2-PP-dolichol alpha-1,2-mannosyltransferase (EC 2.4.1.131). Genes: FPHYL_1859 (A0A8H5NMN5)
  an alpha-D-Man-(1->3)-[alpha-D-Man-(1->6)]-beta-D-Man-(1->4)-beta-D-GlcNAc-(1->4)-alpha-D-GlcNAc-diphospho-di-trans,poly-cis-dolichol + 2 GDP-alpha-D-mannose = an alpha-D-Man-(1->2)-alpha-D-Man-(1->2)-alpha-D-Man-(1->3)-[alpha-D-Man-(1->6)]-beta-D-Man-(1->4)-beta-D-GlcNAc-(1->4)-alpha-D-GlcNAc-diphospho-di-trans,poly-cis-dolichol + 2 GDP + 2 H(+) [RHEA:29523]
Member: dolichyl-P-Man:Man5GlcNAc2-PP-dolichol alpha-1,3-mannosyltransferase (EC 2.4.1.258). Genes: FPHYL_9329 (A0A8H5J857)
  an alpha-D-Man-(1->2)-alpha-D-Man-(1->2)-alpha-D-Man-(1->3)-[alpha-D-Man-(1->6)]-beta-D-Man-(1->4)-beta-D-GlcNAc-(1->4)-alpha-D-GlcNAc-diphospho-di-trans,poly-cis-dolichol + a di-trans,poly-cis-dolichyl beta-D-mannosyl phosphate = an alpha-D-Man-(1->2)-alpha-D-Man-(1->2)-alpha-D-Man-(1->3)-[alpha-D-Man-(1->3)-alpha-D-Man-(1->6)]-beta-D-Man-(1->4)-beta-D-GlcNAc-(1->4)-alpha-D-GlcNAc-diphospho-di-trans,poly-cis-dolichol + a di-trans,poly-cis-dolichyl phosphate + H(+) [RHEA:29527]
Member: dolichyl-P-Man:Man7GlcNAc2-PP-dolichol alpha-1,6-mannosyltransferase (EC 2.4.1.260). Genes: FPHYL_5706 (A0A8H5JV14)
  an alpha-D-Man-(1->2)-alpha-D-Man-(1->2)-alpha-D-Man-(1->3)-[alpha-D-Man-(1->2)-alpha-D-Man-(1->3)-alpha-D-Man-(1->6)]-beta-D-Man-(1->4)-beta-D-GlcNAc-(1->4)-alpha-D-GlcNAc-diphospho-di-trans,poly-cis-dolichol + a di-trans,poly-cis-dolichyl beta-D-mannosyl phosphate = an alpha-D-Man-(1->2)-alpha-D-Man-(1->2)-alpha-D-Man-(1->3)-[alpha-D-Man-(1->2)-alpha-D-Man-(1->3)-[alpha-D-Man-(1->6)]-alpha-D-Man-(1->6)]-beta-D-Man-(1->4)-beta-D-GlcNAc-(1->4)-alpha-D-GlcNAc-diphospho-di-trans,poly-cis-dolichol + a di-trans,poly-cis-dolichyl phosphate + H(+) [RHEA:29535]
Member: dolichyl-P-Glc:Glc2Man9GlcNAc2-PP-dolichol alpha-1,2-glucosyltransferase (EC 2.4.1.256). Genes: FPHYL_6925 (A0A8H5JR49)
  an alpha-D-Glc-(1->3)-alpha-D-Glc-(1->3)-alpha-D-Man-(1->2)-alpha-D-Man-(1->2)-alpha-D-Man-(1->3)-[alpha-D-Man-(1->2)-alpha-D-Man-(1->3)-[alpha-D-Man-(1->2)-alpha-D-Man-(1->6)]-alpha-D-Man-(1->6)]-beta-D-Man-(1->4)-beta-D-GlcNAc-(1->4)-alpha-D-GlcNAc-diphospho-di-trans,poly-cis-dolichol + a di-trans,poly-cis-dolichyl beta-D-glucosyl phosphate = a alpha-D-Glc-(1->2)-alpha-D-Glc-(1->3)-alpha-D-Glc-(1->3)-alpha-D-Man-(1->2)-alpha-D-Man-(1->2)-alpha-D-Man-(1->3)-[alpha-D-Man-(1->2)-alpha-D-Man-(1->3)-[alpha-D-Man-(1->2)-alpha-D-Man-(1->6)]-alpha-D-Man-(1->6)]-beta-D-Man-(1->4)-beta-D-GlcNAc-(1->4)-alpha-D-GlcNAc-diphospho-di-trans,poly-cis-dolichol + a di-trans,poly-cis-dolichyl phosphate + H(+) [RHEA:29543]
Member: dolichyl-P-Glc:Glc1Man9GlcNAc2-PP-dolichol alpha-1,3-glucosyltransferase (EC 2.4.1.265). Genes: FPHYL_3244 (A0A8H5K7P7)
  an alpha-D-Glc-(1->3)-alpha-D-Man-(1->2)-alpha-D-Man-(1->2)-alpha-D-Man-(1->3)-[alpha-D-Man-(1->2)-alpha-D-Man-(1->3)-[alpha-D-Man-(1->2)-alpha-D-Man-(1->6)]-alpha-D-Man-(1->6)]-beta-D-Man-(1->4)-beta-D-GlcNAc-(1->4)-alpha-D-GlcNAc-diphospho-di-trans,poly-cis-dolichol + a di-trans,poly-cis-dolichyl beta-D-glucosyl phosphate = an alpha-D-Glc-(1->3)-alpha-D-Glc-(1->3)-alpha-D-Man-(1->2)-alpha-D-Man-(1->2)-alpha-D-Man-(1->3)-[alpha-D-Man-(1->2)-alpha-D-Man-(1->3)-[alpha-D-Man-(1->2)-alpha-D-Man-(1->6)]-alpha-D-Man-(1->6)]-beta-D-Man-(1->4)-beta-D-GlcNAc-(1->4)-alpha-D-GlcNAc-diphospho-di-trans,poly-cis-dolichol + a di-trans,poly-cis-dolichyl phosphate + H(+) [RHEA:31307]
Member: ditrans,polycis-polyprenyl diphosphate synthase [(2E,6E)-farnesyl diphosphate specific] (EC 2.5.1.87). Genes: FPHYL_11710 (A0A8H5IWB9)
  n isopentenyl diphosphate + (2E,6E)-farnesyl diphosphate = a di-trans,poly-cis-polyprenyl diphosphate + n diphosphate [RHEA:53008]
Member: dolichyl-phosphate-mannose--protein mannosyltransferase (EC 2.4.1.109). Genes: FPHYL_7474 (A0A8H5JPU5)
  a di-trans,poly-cis-dolichyl beta-D-mannosyl phosphate + L-threonyl-[protein] = 3-O-(alpha-D-mannosyl)-L-threonyl-[protein] + a di-trans,poly-cis-dolichyl phosphate + H(+) [RHEA:53396]
  a di-trans,poly-cis-dolichyl beta-D-mannosyl phosphate + L-seryl-[protein] = 3-O-(alpha-D-mannosyl)-L-seryl-[protein] + a di-trans,poly-cis-dolichyl phosphate + H(+) [RHEA:17377]
Member: mannosyl-oligosaccharide 1,2-alpha-mannosidase (EC 3.2.1.113). Genes: FPHYL_7470 (A0A8H5JMF5), FPHYL_10997 (A0A8H5MXI2)
  N(4)-(alpha-D-Man-(1->2)-alpha-D-Man-(1->2)-alpha-D-Man-(1->3)-[alpha-D-Man-(1->2)-alpha-D-Man-(1->3)-[alpha-D-Man-(1->2)-alpha-D-Man-(1->6)]-alpha-D-Man-(1->6)]-beta-D-Man-(1->4)-beta-D-GlcNAc-(1->4)-beta-D-GlcNAc)-L-asparaginyl-[protein] (N-glucan mannose isomer 9A1,2,3B1,2,3) + 4 H2O = N(4)-(alpha-D-Man-(1->3)-[alpha-D-Man-(1->3)-[alpha-D-Man-(1->6)]-alpha-D-Man-(1->6)]-beta-D-Man-(1->4)-beta-D-GlcNAc-(1->4)-beta-D-GlcNAc)-L-asparaginyl-[protein] (N-glucan mannose isomer 5A1,2) + 4 beta-D-mannose [RHEA:56008]
  N(4)-(alpha-D-Man-(1->2)-alpha-D-Man-(1->2)-alpha-D-Man-(1->3)-[alpha-D-Man-(1->3)-[alpha-D-Man-(1->2)-alpha-D-Man-(1->6)]-alpha-D-Man-(1->6)]-beta-D-Man-(1->4)-beta-D-GlcNAc-(1->4)-beta-D-GlcNAc)-L-asparaginyl-[protein] (N-glucan mannose isomer 8A1,2,3B1,3) + 3 H2O = N(4)-(alpha-D-Man-(1->3)-[alpha-D-Man-(1->3)-[alpha-D-Man-(1->6)]-alpha-D-Man-(1->6)]-beta-D-Man-(1->4)-beta-D-GlcNAc-(1->4)-beta-D-GlcNAc)-L-asparaginyl-[protein] (N-glucan mannose isomer 5A1,2) + 3 beta-D-mannose [RHEA:56028]
Member: mannosyl-oligosaccharide 1,2-alpha-mannosidase (EC 3.2.1.113). Genes: FPHYL_7678 (A0A8H5JN24)
  N(4)-(alpha-D-Man-(1->2)-alpha-D-Man-(1->2)-alpha-D-Man-(1->3)-[alpha-D-Man-(1->3)-[alpha-D-Man-(1->2)-alpha-D-Man-(1->6)]-alpha-D-Man-(1->6)]-beta-D-Man-(1->4)-beta-D-GlcNAc-(1->4)-beta-D-GlcNAc)-L-asparaginyl-[protein] (N-glucan mannose isomer 8A1,2,3B1,3) + 3 H2O = N(4)-(alpha-D-Man-(1->3)-[alpha-D-Man-(1->3)-[alpha-D-Man-(1->6)]-alpha-D-Man-(1->6)]-beta-D-Man-(1->4)-beta-D-GlcNAc-(1->4)-beta-D-GlcNAc)-L-asparaginyl-[protein] (N-glucan mannose isomer 5A1,2) + 3 beta-D-mannose [RHEA:56028]
  N(4)-(alpha-D-Man-(1->2)-alpha-D-Man-(1->2)-alpha-D-Man-(1->3)-[alpha-D-Man-(1->2)-alpha-D-Man-(1->3)-[alpha-D-Man-(1->2)-alpha-D-Man-(1->6)]-alpha-D-Man-(1->6)]-beta-D-Man-(1->4)-beta-D-GlcNAc-(1->4)-beta-D-GlcNAc)-L-asparaginyl-[protein] (N-glucan mannose isomer 9A1,2,3B1,2,3) + 4 H2O = N(4)-(alpha-D-Man-(1->3)-[alpha-D-Man-(1->3)-[alpha-D-Man-(1->6)]-alpha-D-Man-(1->6)]-beta-D-Man-(1->4)-beta-D-GlcNAc-(1->4)-beta-D-GlcNAc)-L-asparaginyl-[protein] (N-glucan mannose isomer 5A1,2) + 4 beta-D-mannose [RHEA:56008]
Member: polyprenal reductase (EC 1.3.1.94). Genes: FPHYL_3056 (A0A8H5NIG6)
  a di-trans,poly-cis-dolichal + NADP(+) = a di-trans,poly-cis-polyprenal + NADPH + H(+) [RHEA:80727]
Other members. Genes: FPHYL_14052 (A0A8H5I6Q3), FPHYL_13239 (A0A8H5IDG3), FPHYL_13300 (A0A8H5IDW7), FPHYL_13182 (A0A8H5IEF1), FPHYL_11715 (A0A8H5IQZ1), FPHYL_11396 (A0A8H5IUB2), FPHYL_10831 (A0A8H5IYB3), FPHYL_7882 (A0A8H5JJV0), FPHYL_5284 (A0A8H5JX84), FPHYL_6002 (A0A8H5JYS9), FPHYL_3050 (A0A8H5K5R0), FPHYL_3081 (A0A8H5K9Z5), FPHYL_10084 (A0A8H5N0K6), FPHYL_8400 (A0A8H5N7D8), FPHYL_5536 (A0A8H5NFH5)
